Flagellar assembly - Xanthomonas campestris pv. campestris ATCC 33913
KEGG pathway xcc02040
Organism: Xanthomonas campestris pv. campestris ATCC 33913 (Prokaryotes > Bacteria > other Gammaproteobacteria > Xanthomonas)
Projected from a reference pathway through KEGG orthologs, so not all of it need apply to this organism.
Class: Cellular Processes > Cell motility

Genes:
  fliE (XCC1927): flagellar protein [K02408]
  fliF (XCC1926): flagellar protein [K02409]
  fliG (XCC1925): flagellar protein [K02410]
  fliH (XCC1924): flagellar protein [K02411]
  fliI (XCC1923): flagellar protein [K02412; EC 7.4.2.8]
  fliJ (XCC1922): flagellar FliJ protein [K02413]
  fliK (XCC1921): flagellar protein [K02414]
  fliL (XCC1920): flagellar biosynthesis protein [K02415]
  fliM (XCC1919): flagellar protein [K02416]
  fliN (XCC1918): flagellar protein [K02417]
  fliO (XCC1917): flagellar protein [K02418]
  fliP (XCC1916): flagellar biosynthetic protein [K02419]
  fliQ (XCC1915): flagellar biosynthesis [K02420]
  fliR (XCC1914): flagellar biosynthetic protein [K02421]
  flhA (XCC1909): flagellar biosynthetic protein FlhA [K02400]
  flhB (XCC1910): flagellar protein [K02401]
  flgA (XCC1954): flagellar protein [K02386]
  flgB (XCC1952): flagellar protein [K02387]
  flgC (XCC1951): flagellar biosynthesis, cell-proximal portion of basal-body rod [K02388]
  flgD (XCC1950): flagellar protein [K02389]
  flgE (XCC1949): flagellar biosynthesis, hook protein [K02390]
  flgF (XCC1948): flagellar protein [K02391]
  flgG (XCC1947): flagellar biosynthesis, cell-distal portion of basal-body rod [K02392]
  flgH (XCC1946): flagellar L-ring protein [K02393]
  flgI (XCC1945): flagellar protein [K02394]
  flgJ (XCC1944): flagellar protein [K02395]
  flgK (XCC1943): flagellar protein [K02396]
  flgL (XCC1942): flagellar protein [K02397]
  fliC (XCC1941): flagellar protein [K02406]
  fliD (XCC1940): flagellar protein [K02407]
  fliS (XCC1939): flagellar protein [K02422]
  motA (XCC1891): MotA protein [K02556]
  motA (XCC3653): chemotaxis protein [K02556]
  motB (XCC1890): MotB protein [K02557]
  motB (XCC3654): chemotaxis MotB protein [K02557]
  flgM (XCC1955): flagellar protein [K02398]
  rpoD (XCC3736): RNA polymerase sigma-70 factor [K03086]
  fleQ (XCC1933): transcriptional regulator [K10941]
  rpoN (XCC1935): RNA polymerase sigma-54 factor [K03092]
  rpoN (XCC2802): RNA polymerase sigma-54 factor [K03092]
  fliA (XCC1906): RNA polymerase sigma factor [K02405]
